One subsystem of EMBL GEMs Corynebacterium genitalium ATCC 33030, a genome-scale metabolic model of Corynebacterium genitalium ATCC 33030: 22 reactions and 27 genes.
The model file names no subsystems; reactions are grouped by the subsystem or pathway that their identifiers have in BiGG, VMH, KEGG or MetaCyc, so a group may be only a fragment of its pathway.

1. Alcohol dehydrogenase (ethanol, NADP), EC 1.1.1.1, 1.1.1.184, 1.1.1.2
   Ethanol + NADP+ <=> Acetaldehyde + H+ + NADPH  (cytosol)
   Genes: WP_040423719.1

2. Enolase, EC 4.2.1.11
   D-Glycerate 2-phosphate <=> H2O + Phosphoenolpyruvate  (cytosol)
   Genes: WP_005289372.1

3. Pyruvate kinase, EC 2.7.1.40
   ADP + H+ + Phosphoenolpyruvate => ATP + Pyruvate  (cytosol)
   Genes: WP_005289647.1

4. L-lactate dehydrogenase, EC 1.1.1.27
   L-Lactate + NAD+ <=> H+ + NADH + Pyruvate  (cytosol)
   Genes: WP_005286677.1

5. Pyruvate dehydrogenase, EC 2.3.1.12
   CoA + NAD+ + Pyruvate => Acetyl-CoA + CO2 + NADH  (cytosol)
   Genes: WP_005289482.1 and WP_040423431.1 and WP_040424309.1

6. Fructose-bisphosphate aldolase, EC 4.1.2.13
   D-Fructose 1,6-bisphosphate <=> Dihydroxyacetone phosphate + Glyceraldehyde 3-phosphate  (cytosol)
   Genes: WP_005288317.1

7. Triose-phosphate isomerase, EC 5.3.1.1
   Dihydroxyacetone phosphate <=> Glyceraldehyde 3-phosphate  (cytosol)
   Genes: WP_005290051.1

8. Glyceraldehyde-3-phosphate dehydrogenase, EC 1.2.1.59
   Glyceraldehyde 3-phosphate + NAD+ + Phosphate <=> 3-Phospho-D-glyceroyl phosphate + H+ + NADH  (cytosol)
   Genes: WP_005290047.1 or WP_005291253.1

9. Phosphoglycerate kinase, EC 2.7.2.3
   3-Phospho-D-glycerate + ATP <=> 3-Phospho-D-glyceroyl phosphate + ADP  (cytosol)
   Genes: WP_005290049.1

10. Fructose-bisphosphatase, EC 3.1.3.11
   D-Fructose 1,6-bisphosphate + H2O => D-Fructose 6-phosphate + Phosphate  (cytosol)
   Genes: WP_005291075.1 or WP_005291523.1

11. Glucose-6-phosphate isomerase, EC 5.3.1.9
   D-Glucose 6-phosphate <=> D-Fructose 6-phosphate  (cytosol)
   Genes: WP_005291387.1

12. Glycine-cleavage complex, EC 1.8.1.4
   NAD+ + Dihydrolipolprotein => H+ + NADH + Lipoylprotein  (cytosol)

13. PEPCK re, EC 4.1.1.32
   GTP + Oxaloacetate => CO2 + GDP + Phosphoenolpyruvate  (cytosol)
   Genes: WP_005288128.1

14. Phosphoglycerate mutase, EC 5.4.2.12
   D-Glycerate 2-phosphate <=> 3-Phospho-D-glycerate  (cytosol)
   Genes: WP_005289212.1 or WP_005289424.1 or WP_005289836.1 or WP_040423965.1

15. Glucose-6-phosphate phosphatase, EC 3.1.3.9
   D-Glucose 6-phosphate + H2O => D-Glucose + Phosphate  (cytosol)
   Genes: WP_005288009.1

16. Hexokinase (D-glucose:ATP), EC 2.7.1.2
   ATP + D-Glucose => ADP + D-Glucose 6-phosphate + H+  (cytosol)
   Genes: WP_005289522.1

17. 1,4-alpha-glucan branching enzyme (glycogen -> bglycogen), EC 2.4.1.18
   Glycogen => Branching glycogen  (cytosol)
   Genes: WP_040424515.1

18. Glycogen phosphorylase, EC 2.4.1.1
   Branching glycogen + Phosphate => D-Glucose 1-phosphate  (cytosol)
   Genes: WP_005289657.1

19. Glucose-1-phosphate adenylyltransferase, EC 2.7.7.27
   ATP + D-Glucose 1-phosphate + H+ => ADPglucose + Diphosphate  (cytosol)
   Genes: WP_005290771.1

20. Glycogen synthase (ADPGlc), EC 2.4.1.21
   ADPglucose => ADP + Glycogen + H+  (cytosol)
   Genes: WP_005288132.1

21. Glycogen phosphorylase
   Glycogen + Phosphate => D-Glucose 1-phosphate  (cytosol)
   Genes: WP_005289657.1 or WP_040424515.1

22. Glycogen debranching enzyme (bglycogen -> glycogen), EC 2.4.1.18
   Branching glycogen => Glycogen  (cytosol)
   Genes: WP_005289628.1

Genes: WP_040423719.1, WP_005289372.1, WP_005288317.1, WP_005291075.1, WP_005291523.1, WP_005288009.1, WP_005290047.1, WP_005291253.1, WP_040424515.1, WP_005289657.1, WP_005288132.1, WP_005289628.1, WP_005290771.1, WP_005289522.1, WP_005286677.1, WP_005289482.1, WP_040423431.1, WP_040424309.1, WP_005288128.1, WP_005291387.1, WP_005290049.1, WP_005289212.1, WP_005289424.1, WP_005289836.1, WP_040423965.1, WP_005289647.1, WP_005290051.1

Subsystem: Glycolysis / Gluconeogenesis